# Histidine metabolism - Crateriforma conspicua
KEGG pathway ccop00340
Organism: Crateriforma conspicua (Prokaryotes > Bacteria > Planctomycetota > Crateriforma)
The steps and any description are KEGG's general ones. This genome's genes are matched to them by orthology.
Class: Metabolism > Amino acid metabolism

Histidine biosynthesis, PRPP => histidine (module M00026, complete in this genome):
1) 5-Phospho-alpha-D-ribose 1-diphosphate <=> 1-(5-Phospho-D-ribosyl)-ATP. 1-(5-Phospho-D-ribosyl)-ATP + Diphosphate <=> ATP + 5-Phospho-alpha-D-ribose 1-diphosphate (R01071, EC 2.4.2.17). Catalysed by ATP phosphoribosyltransferase: hisG (Mal65_10530).
2) 1-(5-Phospho-D-ribosyl)-ATP => Phosphoribosyl-AMP. 1-(5-Phospho-D-ribosyl)-ATP + H2O <=> Phosphoribosyl-AMP + Diphosphate (R04035, EC 3.6.1.31). Catalysed by phosphoribosyl-ATP pyrophosphohydrolase: hisE (Mal65_10540).
3) Phosphoribosyl-AMP => 5-(5-Phospho-D-ribosylaminoformimino)-1-(5-phosphoribosyl)-imidazole-4-carboxamide. Phosphoribosyl-AMP + H2O <=> 5-(5-Phospho-D-ribosylaminoformimino)-1-(5-phosphoribosyl)-imidazole-4-carboxamide (R04037, EC 3.5.4.19). Catalysed by phosphoribosyl-AMP cyclohydrolase: Mal65_00340.
4) 5-(5-Phospho-D-ribosylaminoformimino)-1-(5-phosphoribosyl)-imidazole-4-carboxamide <=> N-(5'-Phospho-D-1'-ribulosylformimino)-5-amino-1-(5''-phospho-D-ribosyl)-4-imidazolecarboxamide (R04640, EC 5.3.1.16). Catalysed by phosphoribosylformimino-5-aminoimidazole carboxamide ribotide isomerase: Mal65_33310, hisA (Mal65_52920).
5) N-(5'-Phospho-D-1'-ribulosylformimino)-5-amino-1-(5''-phospho-D-ribosyl)-4-imidazolecarboxamide => D-erythro-1-(Imidazol-4-yl)glycerol 3-phosphate. N-(5'-Phospho-D-1'-ribulosylformimino)-5-amino-1-(5''-phospho-D-ribosyl)-4-imidazolecarboxamide + L-Glutamine <=> D-erythro-1-(Imidazol-4-yl)glycerol 3-phosphate + 1-(5'-Phosphoribosyl)-5-amino-4-imidazolecarboxamide + L-Glutamate (R04558, EC 4.3.2.10). Catalysed by imidazole glycerol-phosphate synthase subunit HisF: hisF (Mal65_00750); imidazole glycerol-phosphate synthase subunit HisH: hisH1 (Mal65_06360).
6) D-erythro-1-(Imidazol-4-yl)glycerol 3-phosphate => 3-(Imidazol-4-yl)-2-oxopropyl phosphate. D-erythro-1-(Imidazol-4-yl)glycerol 3-phosphate <=> 3-(Imidazol-4-yl)-2-oxopropyl phosphate + H2O (R03457, EC 4.2.1.19). Catalysed by imidazoleglycerol-phosphate dehydratase: hisB (Mal65_46700).
7) 3-(Imidazol-4-yl)-2-oxopropyl phosphate <=> L-Histidinol phosphate. L-Histidinol phosphate + 2-Oxoglutarate <=> 3-(Imidazol-4-yl)-2-oxopropyl phosphate + L-Glutamate (R03243, EC 2.6.1.9). Catalysed by histidinol-phosphate aminotransferase: hisC (Mal65_46690).
8) L-Histidinol phosphate => L-Histidinol. L-Histidinol phosphate + H2O <=> L-Histidinol + Orthophosphate (R03013, EC 3.1.3.15). Catalysed by histidinol-phosphatase (PHP family): hisK (Mal65_39430); histidinol-phosphatase: hisN (Mal65_48360).
9) L-Histidinol => L-Histidinal. L-Histidinol + NAD+ <=> L-Histidinal + NADH + H+ (R03012, EC 1.1.1.23). Catalysed by histidinol dehydrogenase: hisD (Mal65_46680).
10) L-Histidinal => L-Histidine. L-Histidinal + H2O + NAD+ <=> L-Histidine + NADH + H+ (R01163, EC 1.1.1.23). Catalysed by histidinol dehydrogenase: hisD.

Further reactions:
  L-Histidine => Hercynine. L-Histidine + 3 S-Adenosyl-L-methionine + H+ <=> Hercynine + 3 S-Adenosyl-L-homocysteine (R01169, EC 2.1.1.44). Catalysed by L-histidine Nalpha-methyltransferase: egtD (Mal65_23740).
  Imidazole-4-acetaldehyde => Imidazole-4-acetate. Imidazole-4-acetaldehyde + NAD+ + H2O <=> Imidazole-4-acetate + NADH + H+ (R04065, EC 1.2.1.3). Catalysed by aldehyde dehydrogenase (NAD+): puuC (Mal65_42090), feaB (Mal65_52180).

Modules complete in this genome:
  Histidine biosynthesis, PRPP => histidine (M00026)
